A KEGG organism pathway
Organism: Arthrobacter jiangjiafuii (Prokaryotes > Bacteria > Actinomycetota > Arthrobacter)
Projected from a reference pathway through KEGG orthologs, so not all of it need apply to this organism.

Reactions
* UDP-N-acetyl-alpha-D-glucosamine => UDP-N-acetyl-3-(1-carboxyvinyl)-D-glucosamine. Phosphoenolpyruvate + UDP-N-acetyl-alpha-D-glucosamine <=> UDP-N-acetyl-3-(1-carboxyvinyl)-D-glucosamine + Orthophosphate (R00660, EC 2.5.1.7). Catalysed by UDP-N-acetylglucosamine 1-carboxyvinyltransferase: murA (KKR91_11455), murA (KKR91_11880).
* UDP-N-acetyl-3-(1-carboxyvinyl)-D-glucosamine => UDP-N-acetylmuramate. UDP-N-acetylmuramate + NAD+ <=> UDP-N-acetyl-3-(1-carboxyvinyl)-D-glucosamine + NADH + H+ (R03191, EC 1.3.1.98). Catalysed by UDP-N-acetylmuramate dehydrogenase: KKR91_13730.
* UDP-N-acetylmuramate => UDP-N-acetylmuramoyl-L-alanine. ATP + UDP-N-acetylmuramate + L-Alanine <=> ADP + Orthophosphate + UDP-N-acetylmuramoyl-L-alanine (R03193, EC 6.3.2.8). Catalysed by UDP-N-acetylmuramate--alanine ligase: KKR91_06565.
* UDP-N-acetylmuramoyl-L-alanine => UDP-N-acetylmuramoyl-L-alanyl-D-glutamate. ATP + UDP-N-acetylmuramoyl-L-alanine + D-Glutamate <=> ADP + Orthophosphate + UDP-N-acetylmuramoyl-L-alanyl-D-glutamate (R02783, EC 6.3.2.9). Catalysed by UDP-N-acetylmuramoylalanine--D-glutamate ligase: KKR91_06550.
* UDP-N-acetylmuramoyl-L-alanyl-gamma-D-glutamyl-L-lysine + D-Alanyl-D-alanine => UDPMurNAc(oyl-L-Ala-D-gamma-Glu-L-Lys-D-Ala-D-Ala). ATP + UDP-N-acetylmuramoyl-L-alanyl-gamma-D-glutamyl-L-lysine + D-Alanyl-D-alanine <=> ADP + Orthophosphate + UDPMurNAc(oyl-L-Ala-D-gamma-Glu-L-Lys-D-Ala-D-Ala) (R04573, EC 6.3.2.10). Catalysed by UDP-N-acetylmuramoyl-tripeptide--D-alanyl-D-alanine ligase: KKR91_06540.
* UDPMurNAc(oyl-L-Ala-D-gamma-Glu-L-Lys-D-Ala-D-Ala) + di-trans,poly-cis-Undecaprenyl phosphate => MurAc(oyl-L-Ala-D-gamma-Glu-L-Lys-D-Ala-D-Ala)-diphospho-undecaprenol. UDPMurNAc(oyl-L-Ala-D-gamma-Glu-L-Lys-D-Ala-D-Ala) + di-trans,poly-cis-Undecaprenyl phosphate <=> UMP + MurAc(oyl-L-Ala-D-gamma-Glu-L-Lys-D-Ala-D-Ala)-diphospho-undecaprenol (R05629, EC 2.7.8.13). Catalysed by phospho-N-acetylmuramoyl-pentapeptide-transferase: mraY (KKR91_06545).
* MurAc(oyl-L-Ala-D-gamma-Glu-L-Lys-D-Ala-D-Ala)-diphospho-undecaprenol => Undecaprenyl-diphospho-N-acetylmuramoyl-(N-acetylglucosamine)-L-alanyl-gamma-D-glutamyl-L-lysyl-D-alanyl-D-alanine. MurAc(oyl-L-Ala-D-gamma-Glu-L-Lys-D-Ala-D-Ala)-diphospho-undecaprenol + UDP-N-acetyl-alpha-D-glucosamine <=> Undecaprenyl-diphospho-N-acetylmuramoyl-(N-acetylglucosamine)-L-alanyl-gamma-D-glutamyl-L-lysyl-D-alanyl-D-alanine + UDP (R05662, EC 2.4.1.227). Catalysed by UDP-N-acetylglucosamine--N-acetylmuramyl-(pentapeptide) pyrophosphoryl-undecaprenol N-acetylglucosamine transferase: murG (KKR91_06560).
* Undecaprenyl-diphospho-N-acetylmuramoyl-(N-acetylglucosamine)-L-alanyl-gamma-D-glutamyl-L-lysyl-D-alanyl-D-alanine => Undecaprenyl-diphospho-N-acetylmuramoyl-(N-acetylglucosamine)-L-alanyl-D-isoglutaminyl-L-lysyl-D-alanyl-D-alanine. ATP + Undecaprenyl-diphospho-N-acetylmuramoyl-(N-acetylglucosamine)-L-alanyl-gamma-D-glutamyl-L-lysyl-D-alanyl-D-alanine + Ammonia <=> ADP + Orthophosphate + Undecaprenyl-diphospho-N-acetylmuramoyl-(N-acetylglucosamine)-L-alanyl-D-isoglutaminyl-L-lysyl-D-alanyl-D-alanine (R05030, EC 6.3.5.13). Catalysed by lipid II isoglutaminyl synthase (glutamine-hydrolysing): KKR91_10365; lipid II isoglutaminyl synthase (glutamine-hydrolysing): KKR91_10360.
* UDP-N-acetylmuramoyl-L-alanyl-D-glutamate => UDP-N-acetylmuramoyl-L-alanyl-gamma-D-glutamyl-meso-2,6-diaminopimelate. ATP + UDP-N-acetylmuramoyl-L-alanyl-D-glutamate + meso-2,6-Diaminoheptanedioate <=> ADP + Orthophosphate + UDP-N-acetylmuramoyl-L-alanyl-gamma-D-glutamyl-meso-2,6-diaminopimelate (R02788, EC 6.3.2.13). Catalysed by UDP-N-acetylmuramoyl-L-alanyl-D-glutamate--2,6-diaminopimelate ligase: KKR91_06535.
* UDP-N-acetylmuramoyl-L-alanyl-gamma-D-glutamyl-meso-2,6-diaminopimelate + D-Alanyl-D-alanine => UDP-N-acetylmuramoyl-L-alanyl-D-glutamyl-6-carboxy-L-lysyl-D-alanyl-D-alanine. ATP + UDP-N-acetylmuramoyl-L-alanyl-gamma-D-glutamyl-meso-2,6-diaminopimelate + D-Alanyl-D-alanine <=> ADP + Orthophosphate + UDP-N-acetylmuramoyl-L-alanyl-D-glutamyl-6-carboxy-L-lysyl-D-alanyl-D-alanine (R04617, EC 6.3.2.10). Catalysed by UDP-N-acetylmuramoyl-tripeptide--D-alanyl-D-alanine ligase: KKR91_06540.
* UDP-N-acetylmuramoyl-L-alanyl-D-glutamyl-6-carboxy-L-lysyl-D-alanyl-D-alanine + di-trans,poly-cis-Undecaprenyl phosphate => Undecaprenyl-diphospho-N-acetylmuramoyl-L-alanyl-D-glutamyl-meso-2,6-diaminopimeloyl-D-alanyl-D-alanine. UDP-N-acetylmuramoyl-L-alanyl-D-glutamyl-6-carboxy-L-lysyl-D-alanyl-D-alanine + di-trans,poly-cis-Undecaprenyl phosphate <=> UMP + Undecaprenyl-diphospho-N-acetylmuramoyl-L-alanyl-D-glutamyl-meso-2,6-diaminopimeloyl-D-alanyl-D-alanine (R05630, EC 2.7.8.13). Catalysed by phospho-N-acetylmuramoyl-pentapeptide-transferase: mraY.
* Undecaprenyl-diphospho-N-acetylmuramoyl-L-alanyl-D-glutamyl-meso-2,6-diaminopimeloyl-D-alanyl-D-alanine => Undecaprenyl-diphospho-N-acetylmuramoyl-(N-acetylglucosamine)-L-alanyl-D-glutamyl-meso-2,6-diaminopimeloyl-D-alanyl-D-alanine. Undecaprenyl-diphospho-N-acetylmuramoyl-L-alanyl-D-glutamyl-meso-2,6-diaminopimeloyl-D-alanyl-D-alanine + UDP-N-acetyl-alpha-D-glucosamine <=> Undecaprenyl-diphospho-N-acetylmuramoyl-(N-acetylglucosamine)-L-alanyl-D-glutamyl-meso-2,6-diaminopimeloyl-D-alanyl-D-alanine + UDP (R05032, EC 2.4.1.227). Catalysed by UDP-N-acetylglucosamine--N-acetylmuramyl-(pentapeptide) pyrophosphoryl-undecaprenol N-acetylglucosamine transferase: murG.
* UDP-N-acetyl-3-(1-carboxyvinyl)-D-glucosamine => UDP-N-acetylmuramate. UDP-N-acetylmuramate + NADP+ <=> UDP-N-acetyl-3-(1-carboxyvinyl)-D-glucosamine + NADPH + H+ (R03192, EC 1.3.1.98). Catalysed by UDP-N-acetylmuramate dehydrogenase: KKR91_13730.
* D-Alanine <=> D-Alanyl-D-alanine. ATP + 2 D-Alanine <=> ADP + Orthophosphate + D-Alanyl-D-alanine (R01150, EC 6.3.2.4). Catalysed by D-alanine-D-alanine ligase: KKR91_11440.
* trans,trans-Farnesyl diphosphate => di-trans,poly-cis-Undecaprenyl diphosphate. trans,trans-Farnesyl diphosphate + 8 Isopentenyl diphosphate <=> di-trans,poly-cis-Undecaprenyl diphosphate + 8 Diphosphate (R06447, EC 2.5.1.31). Catalysed by undecaprenyl diphosphate synthase: KKR91_09895.
* di-trans,poly-cis-Undecaprenyl diphosphate => di-trans,poly-cis-Undecaprenyl phosphate. di-trans,poly-cis-Undecaprenyl diphosphate + H2O <=> di-trans,poly-cis-Undecaprenyl phosphate + Orthophosphate (R05627, EC 3.6.1.27). Catalysed by undecaprenyl-diphosphatase: KKR91_09045.

Other genes on the map
* KKR91_00115: FtsW/RodA/SpoVE family cell cycle protein [K03588; EC 2.4.99.28]
* ftsW (KKR91_06555): putative lipid II flippase FtsW [K03588; EC 2.4.99.28]
* KKR91_06530: penicillin-binding protein 2 [K03587; EC 3.4.16.4]
* KKR91_00110: penicillin-binding protein 2 [K05364]
* dacB (KKR91_00415): D-alanyl-D-alanine carboxypeptidase/D-alanyl-D-alanine-endopeptidase [K07259; EC 3.4.16.4, 3.4.21.-]
* KKR91_12335: D-alanyl-D-alanine carboxypeptidase family protein [K07260; EC 3.4.17.14]

This pathway is Peptidoglycan biosynthesis - Arthrobacter jiangjiafuii.
KEGG pathway ajg00550
Class: Metabolism > Glycan biosynthesis and metabolism
